Pathway: Folate biosynthesis - Hymenobacter qilianensis
KEGG pathway hqi00790
Organism: Hymenobacter qilianensis (Prokaryotes > Bacteria > Bacteroidota > Hymenobacter)
Genes are placed on KEGG's reference pathway by orthology. The organism may not use every step.
Class: Metabolism > Metabolism of cofactors and vitamins

Tetrahydrofolate biosynthesis, GTP => THF (module M00126, partly present):
Step 1: GTP => Formamidopyrimidine nucleoside triphosphate. GTP + H2O <=> Formamidopyrimidine nucleoside triphosphate (R00428, EC 3.5.4.16). Catalysed by GTP cyclohydrolase IA: folE (H9L05_11540).
Step 2: Formamidopyrimidine nucleoside triphosphate => 2,5-Diaminopyrimidine nucleoside triphosphate. Formamidopyrimidine nucleoside triphosphate + H2O <=> 2,5-Diaminopyrimidine nucleoside triphosphate + Formate (R05046, EC 3.5.4.16). Catalysed by GTP cyclohydrolase IA: folE.
Step 3: 2,5-Diaminopyrimidine nucleoside triphosphate <=> 2,5-Diamino-6-(5'-triphosphoryl-3',4'-trihydroxy-2'-oxopentyl)-amino-4-oxopyrimidine (R05048, EC 3.5.4.16). Catalysed by GTP cyclohydrolase IA: folE.
Step 4: 2,5-Diamino-6-(5'-triphosphoryl-3',4'-trihydroxy-2'-oxopentyl)-amino-4-oxopyrimidine => 7,8-Dihydroneopterin 3'-triphosphate. 7,8-Dihydroneopterin 3'-triphosphate + H2O <=> 2,5-Diamino-6-(5'-triphosphoryl-3',4'-trihydroxy-2'-oxopentyl)-amino-4-oxopyrimidine (R04639, EC 3.5.4.16). Catalysed by GTP cyclohydrolase IA: folE.
Step 5: 7,8-Dihydroneopterin 3'-triphosphate => Dihydroneopterin phosphate. Reaction R04638. No gene is listed for this step.
Step 6: Dihydroneopterin phosphate => 7,8-Dihydroneopterin. Reaction R04621. No gene is listed for this step.
- Alternative to steps 5-6: 7,8-Dihydroneopterin 3'-triphosphate => 7,8-Dihydroneopterin. 7,8-Dihydroneopterin 3'-triphosphate + 3 H2O <=> 7,8-Dihydroneopterin + 3 Orthophosphate (R04620, EC 3.1.3.1). Catalysed by alkaline phosphatase D: H9L05_12710.
Step 7: 7,8-Dihydroneopterin => 6-(Hydroxymethyl)-7,8-dihydropterin. Reaction R03504. No gene is listed for this step.
Step 8: 6-(Hydroxymethyl)-7,8-dihydropterin => 6-Hydroxymethyl-7,8-dihydropterin diphosphate. ATP + 6-(Hydroxymethyl)-7,8-dihydropterin <=> AMP + 6-Hydroxymethyl-7,8-dihydropterin diphosphate (R03503, EC 2.7.6.3). Catalysed by 2-amino-4-hydroxy-6-hydroxymethyldihydropteridine diphosphokinase: folK (H9L05_01130).
Step 9: From the product of step 7: 6-(Hydroxymethyl)-7,8-dihydropterin => Dihydropteroate. 6-(Hydroxymethyl)-7,8-dihydropterin + 4-Aminobenzoate <=> Dihydropteroate + H2O (R03066, EC 2.5.1.15). Catalysed by dihydropteroate synthase: folP (H9L05_08555).
Step 10: From the product of step 8: 6-Hydroxymethyl-7,8-dihydropterin diphosphate => Dihydropteroate. 6-Hydroxymethyl-7,8-dihydropterin diphosphate + 4-Aminobenzoate <=> Diphosphate + Dihydropteroate (R03067, EC 2.5.1.15). Catalysed by dihydropteroate synthase: folP.
Step 11: Dihydropteroate => Dihydrofolate. Reaction R02237. No gene is listed for this step.
Step 12: Dihydrofolate <=> Tetrahydrofolate. Tetrahydrofolate + NAD+ <=> Dihydrofolate + NADH + H+ (R00936, EC 1.5.1.3). Catalysed by dihydrofolate reductase: H9L05_13795. Alternatively: Tetrahydrofolate + NADP+ <=> Dihydrofolate + NADPH + H+ (R00939, EC 1.5.1.3). Catalysed by dihydrofolate reductase: H9L05_13795.

PreQ1 biosynthesis, GTP => 7-Aminomethyl-7-deazaguanine (module M00988, partly present):
Step 1: GTP => Formamidopyrimidine nucleoside triphosphate. Reaction R00428 (folE), as in step 1 of module M00126.
Step 2: Formamidopyrimidine nucleoside triphosphate => 2,5-Diaminopyrimidine nucleoside triphosphate. Reaction R05046 (folE), as in step 2 of module M00126.
Step 3: 2,5-Diaminopyrimidine nucleoside triphosphate => 2,5-Diamino-6-(5'-triphosphoryl-3',4'-trihydroxy-2'-oxopentyl)-amino-4-oxopyrimidine. Reaction R05048 (folE), as in step 3 of module M00126.
Step 4: 2,5-Diamino-6-(5'-triphosphoryl-3',4'-trihydroxy-2'-oxopentyl)-amino-4-oxopyrimidine => 7,8-Dihydroneopterin 3'-triphosphate. Reaction R04639 (folE), as in step 4 of module M00126.
Step 5: 7,8-Dihydroneopterin 3'-triphosphate => 6-Carboxy-5,6,7,8-tetrahydropterin. 7,8-Dihydroneopterin 3'-triphosphate + H2O <=> 6-Carboxy-5,6,7,8-tetrahydropterin + Acetaldehyde + Triphosphate (R09959, EC 4.1.2.50). Catalysed by 6-pyruvoyltetrahydropterin/6-carboxytetrahydropterin synthase: H9L05_11545, H9L05_12825.
Step 6: 6-Carboxy-5,6,7,8-tetrahydropterin => 7-Carboxy-7-carbaguanine. 6-Carboxy-5,6,7,8-tetrahydropterin <=> 7-Carboxy-7-carbaguanine + Ammonia (R10002, EC 4.3.99.3). Catalysed by 7-carboxy-7-deazaguanine synthase: H9L05_18135.
Step 7: 7-Carboxy-7-carbaguanine => 7-Cyano-7-carbaguanine. Reaction R09978. No gene is listed for this step.
Step 8: 7-Cyano-7-carbaguanine => 7-Aminomethyl-7-carbaguanine. Reaction R07605. No gene is listed for this step.

Molybdenum cofactor biosynthesis, GTP => molybdenum cofactor (module M00880, partly present):
Step 1: GTP => (8S)-3',8-Cyclo-7,8-dihydroguanosine 5'-triphosphate. GTP + S-Adenosyl-L-methionine + Reduced acceptor <=> (8S)-3',8-Cyclo-7,8-dihydroguanosine 5'-triphosphate + 5'-Deoxyadenosine + L-Methionine + Acceptor (R09394, EC 4.1.99.22). Catalysed by GTP 3',8-cyclase: moaA (H9L05_05860).
Step 2: (8S)-3',8-Cyclo-7,8-dihydroguanosine 5'-triphosphate => Precursor Z. (8S)-3',8-Cyclo-7,8-dihydroguanosine 5'-triphosphate + H2O <=> Precursor Z + Diphosphate (R11372, EC 4.6.1.17). Catalysed by cyclic pyranopterin monophosphate synthase: moaC (H9L05_05840).
Step 3: Precursor Z => Molybdopterin. Precursor Z + 2 Thiocarboxy-[sulfur-carrier protein] <=> Molybdopterin + 2 Sulfur-carrier protein (R09395, EC 2.8.1.12). Catalysed by molybdopterin synthase catalytic subunit: H9L05_05850.
Step 4: Molybdopterin => Adenylated molybdopterin. Reaction R09726. No gene is listed for this step.
Step 5: Adenylated molybdopterin => Molybdoenzyme molybdenum cofactor. Reaction R09735. No gene is listed for this step.

Further reactions:
- GTP => 2,5-Diamino-6-(5-phospho-D-ribosylamino)pyrimidin-4(3H)-one. GTP + 4 H2O <=> Formate + 2,5-Diamino-6-(5-phospho-D-ribosylamino)pyrimidin-4(3H)-one + 2 Orthophosphate (R00425, EC 3.5.4.25). Catalysed by 3,4-dihydroxy 2-butanone 4-phosphate synthase / GTP cyclohydrolase II: H9L05_18500.
- 7,8-Dihydroneopterin 3'-triphosphate => 6-Pyruvoyltetrahydropterin. 7,8-Dihydroneopterin 3'-triphosphate <=> 6-Pyruvoyltetrahydropterin + Triphosphate (R04286, EC 4.2.3.12). Catalysed by 6-pyruvoyltetrahydropterin/6-carboxytetrahydropterin synthase: H9L05_11545, H9L05_12825.
- Dihydrofolate <=> Folate. Dihydrofolate + NAD+ <=> Folate + NADH + H+ (R02235, EC 1.5.1.3). Catalysed by dihydrofolate reductase: H9L05_13795.
- Folate => Tetrahydrofolate. Tetrahydrofolate + 2 NAD+ <=> Folate + 2 NADH + 2 H+ (R00937, EC 1.5.1.3). Catalysed by dihydrofolate reductase: H9L05_13795.
- Folate => Tetrahydrofolate. Tetrahydrofolate + 2 NADP+ <=> Folate + 2 NADPH + 2 H+ (R00940, EC 1.5.1.3). Catalysed by dihydrofolate reductase: H9L05_13795.
- Dihydrofolate <=> Folate. Dihydrofolate + NADP+ <=> Folate + NADPH + H+ (R02236, EC 1.5.1.3). Catalysed by dihydrofolate reductase: H9L05_13795.
- 4a-Hydroxytetrahydrobiopterin => Dihydrobiopterin. 4a-Hydroxytetrahydrobiopterin <=> Dihydrobiopterin + H2O (R04734, EC 4.2.1.96). Catalysed by 4a-hydroxytetrahydrobiopterin dehydratase: H9L05_06755.
- 7,8-Dihydrobiopterin => Tetrahydrobiopterin. Tetrahydrobiopterin + NADP+ <=> 7,8-Dihydrobiopterin + NADPH + H+ (R11765, EC 1.5.1.3). Catalysed by dihydrofolate reductase: H9L05_13795.
- Molybdoenzyme molybdenum cofactor => Guanylyl molybdenum cofactor. Molybdoenzyme molybdenum cofactor + GTP <=> Guanylyl molybdenum cofactor + Diphosphate (R11581, EC 2.7.7.77). Catalysed by molybdenum cofactor guanylyltransferase: H9L05_05845.
- Molybdoenzyme molybdenum cofactor => Cytidylyl molybdenum cofactor. Molybdoenzyme molybdenum cofactor + CTP <=> Cytidylyl molybdenum cofactor + Diphosphate (R11582, EC 2.7.7.76). Catalysed by molybdenum cofactor cytidylyltransferase: H9L05_20355.
- Chorismate => 4-Amino-4-deoxychorismate. Chorismate + L-Glutamine <=> 4-Amino-4-deoxychorismate + L-Glutamate (R01716, EC 2.6.1.85). Catalysed by para-aminobenzoate synthetase component I: H9L05_15890.
